Megalencephaly-Polydactyly Syndrome
Mus musculus, Rat Genome Database disease ontology annotations

An autosomal dominant disorder characterized by megalencephaly, ventriculomegaly, postaxial polydactyly, and, notably, neuroblastoma during infancy. Caused by heterozygous mutation in the MYCN gene on chromosome 2p24.

Identifier: DOID:9008200
Synonyms: MPAPA
Parent terms: is a neuroblastoma; is a Postaxial Polydactyly; is a Macrocephaly; is a Ventriculomegaly
Evidence codes: ISO sequence orthology

Genes annotated directly (1):
- Mycn (Mycn proto-oncogene, bHLH transcription factor): ISO from OMIM; ISO from ClinVar PMID:15821734
